# Cationic antimicrobial peptide (CAMP) resistance - Miniphocaeibacter halophilus
KEGG pathway mhap01503
Organism: Miniphocaeibacter halophilus (Prokaryotes > Bacteria > other Bacillota > Miniphocaeibacter)
The steps and any description are KEGG's general ones. This genome's genes are matched to them by orthology.
Class: Human Diseases > Drug resistance: antimicrobial

Interactions and regulation (reference wiring, genes placed by orthology):
  dltD binds dltB.
  dltC binds D-Alanine.

Genes:
  JFY71_11260: cell wall-binding repeat-containing protein [K01448; EC 3.5.1.28]
  dltA (JFY71_06700): D-alanine--poly(phosphoribitol) ligase subunit DltA [K03367; EC 6.1.1.13]
  dltB (JFY71_06695): D-alanyl-lipoteichoic acid biosynthesis protein DltB [K03739]
  dltC (JFY71_06690): D-alanine--poly(phosphoribitol) ligase subunit DltC [K14188; EC 6.1.1.13]
  dltD (JFY71_06685): D-alanyl-lipoteichoic acid biosynthesis protein DltD [K03740]
  dltD (JFY71_09215): D-alanyl-lipoteichoic acid biosynthesis protein DltD [K03740]
  mprF (JFY71_00875): bifunctional lysylphosphatidylglycerol flippase/synthetase MprF [K14205; EC 2.3.2.3]
